External stimuli response > pathogen > effector-triggered immunity (ETI) network > RIN4-RPM1 immune signalling > RIN4-protein kinase (RIPK)
Glycine max, MapMan bin assignment (PLAZA 5.0)

Identifier: 26.9.2.2.3
Parent bin: External stimuli response > pathogen > effector-triggered immunity (ETI) network > RIN4-RPM1 immune signalling

Genes assigned to this bin (6):
LOC100305397 LOC100305426 LOC100783759 LOC100797003 LOC100799411 LOC100802636
